A KEGG organism pathway
Organism: Anopheles darlingi (American malaria mosquito) (Eukaryotes > Animals > Insects > Diptera)
The steps and any description are KEGG's general ones. This genome's genes are matched to them by orthology.
Only part of this genome's gene assignments is listed here.

Reactions
- Pyruvate + Thiamin diphosphate => 2-(alpha-Hydroxyethyl)thiamine diphosphate. Pyruvate + Thiamin diphosphate <=> 2-(alpha-Hydroxyethyl)thiamine diphosphate + CO2 (R00014, EC 1.2.4.1). Catalysed by pyruvate dehydrogenase E1 component subunit beta: Pdhb (125956448).
- 2-(alpha-Hydroxyethyl)thiamine diphosphate + Enzyme N6-(lipoyl)lysine <=> [Dihydrolipoyllysine-residue acetyltransferase] S-acetyldihydrolipoyllysine + Thiamin diphosphate (R03270, EC 1.2.4.1). Catalysed by pyruvate dehydrogenase E1 component subunit beta: Pdhb.
- [Dihydrolipoyllysine-residue acetyltransferase] S-acetyldihydrolipoyllysine <=> Acetyl-CoA + Enzyme N6-(dihydrolipoyl)lysine. Acetyl-CoA + Enzyme N6-(dihydrolipoyl)lysine <=> CoA + [Dihydrolipoyllysine-residue acetyltransferase] S-acetyldihydrolipoyllysine (R02569, EC 2.3.1.12). Catalysed by pyruvate dehydrogenase E2 component (dihydrolipoyllysine-residue acetyltransferase): muc (125952645).
- Enzyme N6-(dihydrolipoyl)lysine <=> Enzyme N6-(lipoyl)lysine. Enzyme N6-(dihydrolipoyl)lysine + NAD+ <=> Enzyme N6-(lipoyl)lysine + NADH + H+ (R07618, EC 1.8.1.4). Catalysed by dihydrolipoyl dehydrogenase: 125953608.
- Oxaloacetate <=> (S)-Malate. (S)-Malate + NAD+ <=> Oxaloacetate + NADH + H+ (R00342, EC 1.1.1.37). Catalysed by malate dehydrogenase: Mdh1 (125950534); malate dehydrogenase: Mdh2 (125948194).
- Phosphoenolpyruvate => Pyruvate. ATP + Pyruvate <=> ADP + Phosphoenolpyruvate (R00200, EC 2.7.1.40). Catalysed by pyruvate kinase: 125951272.
- Acetate <=> Acetyl adenylate. ATP + Acetate <=> Diphosphate + Acetyl adenylate (R00316, EC 6.2.1.1). Catalysed by acetyl-CoA synthetase: AcCoAS (125957295).
- Acetyl adenylate <=> Acetyl-CoA. Acetyl adenylate + CoA <=> AMP + Acetyl-CoA (R00236, EC 6.2.1.1). Catalysed by acetyl-CoA synthetase: AcCoAS.
- Pyruvate => Oxaloacetate. ATP + Pyruvate + HCO3- <=> ADP + Orthophosphate + Oxaloacetate (R00344, EC 6.4.1.1). Catalysed by pyruvate carboxylase: PCB (125954743).
- Acetyl-CoA => Malonyl-CoA. ATP + Acetyl-CoA + HCO3- <=> ADP + Orthophosphate + Malonyl-CoA (R00742, EC 6.4.1.2). Catalysed by acetyl-CoA carboxylase / biotin carboxylase 1: ACC (125957033).
- Phosphoenolpyruvate => Pyruvate. Nucleoside triphosphate + Pyruvate <=> NDP + Phosphoenolpyruvate (R02320, EC 2.7.1.40). Catalysed by pyruvate kinase: 125951272.
- Oxaloacetate <=> Phosphoenolpyruvate. GTP + Oxaloacetate <=> GDP + Phosphoenolpyruvate + CO2 (R00431, EC 4.1.1.32). Catalysed by phosphoenolpyruvate carboxykinase (GTP): Pepck1 (125950189).
- Oxaloacetate <=> Phosphoenolpyruvate. ITP + Oxaloacetate <=> IDP + Phosphoenolpyruvate + CO2 (R00726, EC 4.1.1.32). Catalysed by phosphoenolpyruvate carboxykinase (GTP): Pepck1.
- (S)-Malate <=> Fumarate. (S)-Malate <=> Fumarate + H2O (R01082, EC 4.2.1.2). Catalysed by fumarate hydratase, class II: 125948175.
- (S)-Lactate <=> Pyruvate. (S)-Lactate + NAD+ <=> Pyruvate + NADH + H+ (R00703, EC 1.1.1.27). Catalysed by L-lactate dehydrogenase: 125955827.
- Ethanol <=> Acetaldehyde. Ethanol + NADP+ <=> Acetaldehyde + NADPH + H+ (R00746, EC 1.1.1.2). Catalysed by alcohol dehydrogenase (NADP+): 125950716.
- Acetaldehyde <=> Acetate. Acetaldehyde + NAD+ + H2O <=> Acetate + NADH + H+ (R00710, EC 1.2.1.3). Catalysed by aldehyde dehydrogenase family 7 member A1: Aldh7A1 (125956264).
- Ethanol <=> Acetaldehyde. Ethanol + NAD+ <=> Acetaldehyde + NADH + H+ (R00754, EC 1.1.1.1). Catalysed by S-(hydroxymethyl)glutathione dehydrogenase / alcohol dehydrogenase: Fdh (125954193).
- (R)-S-Lactoylglutathione => (R)-Lactate. (R)-S-Lactoylglutathione + H2O <=> Glutathione + (R)-Lactate (R01736, EC 3.1.2.6). Catalysed by hydroxyacylglutathione hydrolase: tzn (125957079).
- (R)-S-Lactoylglutathione <=> Methylglyoxal. (R)-S-Lactoylglutathione <=> Glutathione + Methylglyoxal (R02530, EC 4.4.1.5). Catalysed by lactoylglutathione lyase: Glo1 (125956131).

The pathway described above: Pyruvate metabolism - Anopheles darlingi (American malaria mosquito)
KEGG pathway adar00620
Class: Metabolism > Carbohydrate metabolism
